# Lysosome - Harpegnathos saltator (Jerdon's jumping ant)
KEGG pathway hst04142
Organism: Harpegnathos saltator (Jerdon's jumping ant) (Eukaryotes > Animals > Insects > Hymenoptera)
Genes are placed on KEGG's reference pathway by orthology. The organism may not use every step.
Class: Cellular Processes > Transport and catabolism

[Genes]
- Vha100-2 (105180897): V-type proton ATPase 116 kDa subunit a [K02154]
- Vha100-1 (105186569): V-type proton ATPase 116 kDa subunit a isoform X1 [K02154]
- VhaAC39-1 (105182217): V-type proton ATPase subunit d isoform X1 [K02146]
- VhaSFD (105189940): V-type proton ATPase subunit H isoform X1 [K02144]
- 105180874: uncharacterized protein LOC105180874 [K03662]
- Vha16 (105188743): V-type proton ATPase 16 kDa proteolipid subunit [K02155]
- 105189857: V-type proton ATPase 21 kDa proteolipid subunit [K03661]
- Rbcn-3A (105185392): dmX-like protein 2 isoform X6 [K24155]
- Rbcn-3B (105191874): WD repeat-containing protein 7 isoform X8 [K24738]
- mtd (105183677): oxidation resistance protein 1 isoform X7 [K25442]
- cathD (105184786): lysosomal aspartic protease [K01379; EC 3.4.23.5]
- 105186896: uncharacterized protein LOC105186896 [K01373; EC 3.4.22.41]
- CtsL1 (105191348): cathepsin L [K01365; EC 3.4.22.15]
- 105183495: cathepsin O [K01374; EC 3.4.22.42]
- 105188153: beta-galactosidase [K12309; EC 3.2.1.23]
- 105181904: lysosomal alpha-glucosidase [K12316; EC 3.2.1.20]
- 105189822: glucosylceramidase isoform X1 [K01201; EC 3.2.1.45]
- 105189481: alpha-N-acetylgalactosaminidase isoform X1 [K01204; EC 3.2.1.49]
- Naglu (105191278): alpha-N-acetylglucosaminidase [K01205; EC 3.2.1.50]
- 105182676: beta-glucuronidase isoform X1 [K01195; EC 3.2.1.31]
- Fuca (105184848): alpha-L-fucosidase [K01206; EC 3.2.1.51]
- 105181998: beta-hexosaminidase subunit beta [K12373; EC 3.2.1.52]
- Hexo1 (105184376): chitooligosaccharidolytic beta-N-acetylglucosaminidase [K12373; EC 3.2.1.52]
- beta-Man (105190696): LOW QUALITY PROTEIN: beta-mannosidase [K01192; EC 3.2.1.25]
- LManII (105190275): lysosomal alpha-mannosidase isoform X1 [K12311; EC 3.2.1.24]
- 105188713: hyaluronidase-like [K01197; EC 3.2.1.35]
- 105180566: arylsulfatase B [K01135; EC 3.1.6.12]
- 105180571: arylsulfatase B isoform X1 [K01135; EC 3.1.6.12]
- 105191573: arylsulfatase B isoform X1 [K01135; EC 3.1.6.12]
- 105182628: arylsulfatase B [K01135; EC 3.1.6.12]
- 105183028: N-acetylglucosamine-6-sulfatase isoform X1 [K01137; EC 3.1.6.14]
- Ids (105185301): iduronate 2-sulfatase isoform X1 [K01136; EC 3.1.6.13]
- Sgsh (105188180): N-sulphoglucosamine sulphohydrolase [K01565; EC 3.10.1.1]
- 105180914: lipase 3 [K01052; EC 3.1.1.13]
- 105187334: lipase 3 [K01052; EC 3.1.1.13]
- 105186640: lipase 3 [K01052; EC 3.1.1.13]
- 105188676: lipase 3 isoform X1 [K01052; EC 3.1.1.13]
- 105184784: lipase 3 [K01052; EC 3.1.1.13]
- 105186562: lipase 3 [K01052; EC 3.1.1.13]
- 105185609: lipase 3 isoform X1 [K01052; EC 3.1.1.13]
- 105190250: group XV phospholipase A2 isoform X1 [K06129; EC 3.1.1.5]
- DNaseII (105190511): plancitoxin-1 isoform X1 [K01158; EC 3.1.22.1]
- Past1 (105190632): lysosomal acid phosphatase [K14410; EC 3.1.3.2]
- 105189562: prostatic acid phosphatase [K14410; EC 3.1.3.2]
- 105185522: sphingomyelin phosphodiesterase 1 [K12350; EC 3.1.4.12]
- 105188649: sphingomyelin phosphodiesterase isoform X2 [K12350; EC 3.1.4.12]
- 105185089: N(4)-(Beta-N-acetylglucosaminyl)-L-asparaginase isoform X2 [K01444; EC 3.5.1.26]
- Sap-r (105191893): prosaposin [K12382]
- Ppt2 (105185661): lysosomal thioesterase PPT2 homolog isoform X1 [K01074; EC 3.1.2.22]
- Ppt1 (105186785): palmitoyl-protein thioesterase 1 [K01074; EC 3.1.2.22]
- Lamp1 (105188076): lysosome-associated membrane glycoprotein 1 [K06528]
- 105186601: CD63 antigen [K06497]
- 105186603: CD63 antigen [K06497]
- 105188069: CD63 antigen [K06497]
- 105188077: CD63 antigen [K06497]
- 105186602: CD63 antigen [K06497]
- 105189457: sensory neuron membrane protein 1 isoform X2 [K12384]
- 105189477: sensory neuron membrane protein 1-like [K12384]
- Npc1a (105190211): NPC intracellular cholesterol transporter 1 isoform X1 [K12385]
- 105190879: NPC intracellular cholesterol transporter 1 homolog 1b [K12385]
- 105190182: patched domain-containing protein 3 [K12385]
- 105182770: NPC1-like intracellular cholesterol transporter 1 isoform X1 [K12385]
- 105187035: MD-2-related lipid-recognition protein [K13443]
- 105186090: NPC intracellular cholesterol transporter 2 homolog a [K13443]
- 105186089: NPC intracellular cholesterol transporter 2 homolog a [K13443]
- 105189474: NPC intracellular cholesterol transporter 2 [K13443]
- 105186167: NPC intracellular cholesterol transporter 2 homolog a [K13443]
- Ctns (105182042): cystinosin homolog isoform X1 [K12386]
- 105182044: uncharacterized protein LOC105182044 [K12386]
- MFS10 (105185018): sialin [K12301]
- Picot (105192148): putative inorganic phosphate cotransporter isoform X1 [K12301]
- 105185613: sialin [K12301]
- 105182667: putative inorganic phosphate cotransporter [K12301]
- 105182670: putative inorganic phosphate cotransporter isoform X1 [K12301]
- Mvl (105189561): protein Malvolio isoform X1 [K21398]
- Cln3 (105185181): battenin [K12389]
- Cln7 (105180686): major facilitator superfamily domain-containing protein 8 [K12307]
- 105181483: heparan-alpha-glucosaminide N-acetyltransferase isoform X1 [K10532; EC 2.3.1.78]
- 105186152: heparan-alpha-glucosaminide N-acetyltransferase isoform X2 [K10532; EC 2.3.1.78]
- 105190154: sulfatase-modifying factor 1 isoform X1 [K13444; EC 1.8.3.7]
- Gnptab (105181322): N-acetylglucosamine-1-phosphotransferase subunits alpha/beta [K08239; EC 2.7.8.17]
- Lerp (105181118): cation-independent mannose-6-phosphate receptor isoform X1 [K06564]
- 105188968: cation-dependent mannose-6-phosphate receptor [K10089]
- Chc (105186710): clathrin heavy chain [K04646]
- AP-1gamma (105188072): AP-1 complex subunit gamma-1 isoform X2 [K12391]
- AP-1-2beta (105183154): AP-1 complex subunit beta-1 isoform X1 [K12392]
- AP-1mu (105184501): AP-1 complex subunit mu-1 [K12393]
- AP-1sigma (105181608): AP-1 complex subunit sigma-2 isoform X1 [K12394]
- garnet (105184413): AP-3 complex subunit delta-1 [K12396]
- rb (105184274): AP-3 complex subunit beta-2 isoform X1 [K12397]
- carmine (105180549): AP-3 complex subunit mu-1 isoform X1 [K12398]
- or (105187910): AP-3 complex subunit sigma-2 isoform X1 [K12399]
- Gga (105186158): ADP-ribosylation factor-binding protein GGA3 [K12404]
- 105190492: lipopolysaccharide-induced tumor necrosis factor-alpha factor homolog [K19363]
- 105190538: lipopolysaccharide-induced tumor necrosis factor-alpha factor homolog [K19363]
- 112588217: lipopolysaccharide-induced tumor necrosis factor-alpha factor homolog [K19363]
